hydroxylated mugineic acid phytosiderophore biosynthesis

Organism: Phyllostachys edulis
Source: MosobambooCyc enzyme list, placed on PMN pathways by enzyme name (computationally predicted pathway/genome database)

Reactions in order:
1. 2'-deoxymugineate + 2-oxoglutarate + dioxygen => H+ + mugineate + succinate + CO2 (EC 1.14.11.24; 1.14.11.24-RXN)
   enzyme: mugineic acid synthase, encoded by PH02Gene05912, PH02Gene08724, PH02Gene40065, PH02Gene35457
2. mugineate + 2-oxoglutarate + dioxygen => 3-epihydroxymugineate + succinate + CO2 (EC 1.14.11.25; RXN-7982)
   no enzyme is linked to this step in the database
3. 2'-deoxymugineate + 2-oxoglutarate + dioxygen => 3-epihydroxy-2'-deoxymugineate + succinate + CO2 + H+ (EC 1.14.11.25; RXN-7983)
   no enzyme is linked to this step in the database

Genes (4): PH02Gene05912, PH02Gene08724, PH02Gene40065, PH02Gene35457

Identifier: PWY-5925
Synonyms: MA biosynthesis
Pathway class: Siderophore and Metallophore Biosynthesis
Linked pathways: 2'-deoxymugineate -> 2'-deoxymugineic acid phytosiderophore biosynthesis
Expected taxonomic range: Poales
Expected taxonomic range: Poales
References: PMID 11117263, 8061321, 11346963, 9952442

Summary (from the reference record of this pathway):
Graminaceous plants use the chelating method for iron absorption also referred to as Fe(III)-phytosiderophore transport or strategy II Fe-uptake. Fe-chelating compounds are secreted into the rhizopshere, these compounds have six coordination sites (3 -COOH, 2 -NH and 1 -OH) that bind to Fe. These compounds are called mugineate family siderophores and seven compounds have been identified. Extensive biochemical and physiological studies have resulted in the entire pathway being worked out along with the corresponding genes being cloned [PMID 8061321]. Variations in the amounts of phytosiderophore secreted leading to increased tolerance in some species allows the possibility of engineering the critical enzymes into non-resistant species[PMID 11346963]. Hordeum vulgare secretes very high amounts of mugineate's including the hydroxylated ones 3-epihydroxy-2'-deoxymugineate and 3-epihydroxymugineate and is also the most resistant to Fe-deficieny [PMID 9952442].
